Organism: Rattus norvegicus (translated from human by orthology)

Regulation collected from pathway and interaction resources:
Foxp3 regulates transcription of [this gene product] [HTRIdb; PMID 20554955]

Target: A0A8I6ADE3
Identifier: A0A8I6ADE3